Glycerol degradation via glycerol kinase pathway in Gomphillus americanus

Class: Polyol metabolism. Proteins placed by automatic annotation (unreviewed entries).

Other members. Genes: GOMPHAMPRED_000841 (A0A8H3EY90)
